AMP biosynthesis via salvage pathway in Orthonyx spaldingii

Class: Purine metabolism. Proteins placed by automatic annotation (unreviewed entries).

Sub-pathway: AMP from adenine
Step 1 of 1: adenine phosphoribosyltransferase (EC 2.4.2.7). Genes: Aprt (ORTSPA_R10970, A0A7K8H3Q2)
  AMP + diphosphate = 5-phospho-alpha-D-ribose 1-diphosphate + adenine [RHEA:16609]

Sub-pathway: AMP from adenosine
Step 1 of 1: adenosine kinase (EC 2.7.1.20). Genes: Adk (ORTSPA_R14764, A0A7K8GIU7)
  adenosine + ATP = AMP + ADP + H(+) [RHEA:20824]
